# Taurine and hypotaurine metabolism - Polynucleobacter duraquae
KEGG pathway pdq00430
Organism: Polynucleobacter duraquae (Prokaryotes > Bacteria > Betaproteobacteria > Polynucleobacter)
The steps and any description are KEGG's general ones. This genome's genes are matched to them by orthology.
Class: Metabolism > Metabolism of other amino acids

[Reactions]
- Taurine => 5-L-Glutamyl-taurine. (5-L-Glutamyl)-peptide + Taurine <=> Peptide + 5-L-Glutamyl-taurine (R01687, EC 2.3.2.2). Catalysed by gamma-glutamyltranspeptidase / glutathione hydrolase: CL55_00006800.
- L-Alanine <=> Pyruvate. L-Alanine + NAD+ + H2O <=> Pyruvate + Ammonia + NADH + H+ (R00396, EC 1.4.1.1). Catalysed by alanine dehydrogenase: CL55_00005740.
